A KEGG organism pathway
Organism: Paracoccus marcusii (Prokaryotes > Bacteria > Alphaproteobacteria > Paracoccus)
Projected from a reference pathway through KEGG orthologs, so not all of it need apply to this organism.

[Reaction sequence 1]
Step 1: Pantothenate => D-4'-Phosphopantothenate. ATP + Pantothenate <=> ADP + D-4'-Phosphopantothenate (R03018, EC 2.7.1.33). Catalysed by type III pantothenate kinase: coaX (CP157_00977).
Step 2: D-4'-Phosphopantothenate => (R)-4'-Phosphopantothenoyl-L-cysteine. CTP + D-4'-Phosphopantothenate + L-Cysteine <=> CMP + Diphosphate + (R)-4'-Phosphopantothenoyl-L-cysteine (R04231, EC 6.3.2.5). Catalysed by phosphopantothenoylcysteine decarboxylase / phosphopantothenate---cysteine ligase: coaBC (CP157_02130).
Step 3: (R)-4'-Phosphopantothenoyl-L-cysteine => Pantetheine 4'-phosphate. (R)-4'-Phosphopantothenoyl-L-cysteine <=> Pantetheine 4'-phosphate + CO2 (R03269, EC 4.1.1.36). Catalysed by phosphopantothenoylcysteine decarboxylase / phosphopantothenate---cysteine ligase: coaBC.
Step 4: Pantetheine 4'-phosphate <=> Dephospho-CoA. ATP + Pantetheine 4'-phosphate <=> Diphosphate + Dephospho-CoA (R03035, EC 2.7.7.3). Catalysed by pantetheine-phosphate adenylyltransferase: coaD (CP157_02068).
Step 5: Dephospho-CoA => CoA. ATP + Dephospho-CoA <=> ADP + CoA (R00130, EC 2.7.1.24). Catalysed by dephospho-CoA kinase: coaE (CP157_00065).

[Reaction sequence 2 (genes listed for only part of it)]
Step 1: L-Valine <=> 3-Methyl-2-oxobutanoic acid. L-Valine + 2-Oxoglutarate <=> 3-Methyl-2-oxobutanoic acid + L-Glutamate (R01214, EC 2.6.1.42). Catalysed by branched-chain amino acid aminotransferase: ilvE_1 (CP157_00352).
Step 2: 3-Methyl-2-oxobutanoic acid => 2-Dehydropantoate. 5,10-Methylenetetrahydrofolate + 3-Methyl-2-oxobutanoic acid + H2O <=> Tetrahydrofolate + 2-Dehydropantoate (R01226, EC 2.1.2.11). Catalysed by 3-methyl-2-oxobutanoate hydroxymethyltransferase: panB (CP157_00953).
Step 3: 2-Dehydropantoate <=> (R)-Pantoate. (R)-Pantoate + NADP+ <=> 2-Dehydropantoate + NADPH + H+ (R02472, EC 1.1.1.169). Catalysed by 2-dehydropantoate 2-reductase: panE (CP157_01206).
Step 4: New starting compound: L-Aspartate => beta-Alanine. Reaction R00489. No gene is listed for this step.
Step 5: (R)-Pantoate + beta-Alanine => Pantothenate. ATP + (R)-Pantoate + beta-Alanine <=> AMP + Diphosphate + Pantothenate (R02473, EC 6.3.2.1). Catalysed by pantoate--beta-alanine ligase: panC (CP157_00952).

[Further reactions]
3-Aminopropanal => beta-Alanine. 3-Aminopropanal + NAD+ + H2O <=> beta-Alanine + NADH + H+ (R00904, EC 1.2.1.3). Catalysed by aldehyde dehydrogenase (NAD+): aldA (CP157_00569), betB_1 (CP157_01295), ald_2 (CP157_02905).
Pantetheine 4'-phosphate <=> Dephospho-CoA. Dephospho-CoA + H2O <=> Pantetheine 4'-phosphate + AMP (R03036, EC 3.6.1.9). Catalysed by nucleoside triphosphate diphosphatase: mazG (CP157_02109).
CoA + Apo-[acyl-carrier protein] => Acyl-carrier protein + Adenosine 3',5'-bisphosphate. CoA + Apo-[acyl-carrier protein] <=> Adenosine 3',5'-bisphosphate + Acyl-carrier protein (R01625, EC 2.7.8.7). Catalysed by holo-[acyl-carrier protein] synthase: acpS (CP157_02770).
Pyruvate => (S)-2-Acetolactate. (S)-2-Acetolactate + CO2 <=> 2 Pyruvate (R00226, EC 2.2.1.6). Catalysed by acetolactate synthase I/II/III large subunit: ilvI (CP157_00904), ilvG (CP157_02842); acetolactate synthase I/III small subunit: ilvH (CP157_00903).
(S)-2-Acetolactate => (R)-2,3-Dihydroxy-3-methylbutanoate. (R)-2,3-Dihydroxy-3-methylbutanoate + NADP+ <=> (S)-2-Acetolactate + NADPH + H+ (R04439, EC 1.1.1.86). Catalysed by ketol-acid reductoisomerase: ilvC (CP157_02605).
(R)-2,3-Dihydroxy-3-methylbutanoate => 3-Methyl-2-oxobutanoic acid. (R)-2,3-Dihydroxy-3-methylbutanoate <=> 3-Methyl-2-oxobutanoic acid + H2O (R04441, EC 4.2.1.9). Catalysed by dihydroxy-acid dehydratase: ilvD (CP157_02609).
5,6-Dihydrouracil <=> Uracil. 5,6-Dihydrouracil + NAD+ <=> Uracil + NADH + H+ (R00977, EC 1.3.1.1). Catalysed by dihydropyrimidine dehydrogenase (NAD+) subunit PreT: preT (CP157_01265); dihydropyrimidine dehydrogenase (NAD+) subunit PreA: preA (CP157_01264).
3-Ureidopropionate => beta-Alanine. 3-Ureidopropionate + H2O <=> beta-Alanine + CO2 + Ammonia (R00905, EC 3.5.1.6). Catalysed by beta-ureidopropionase / N-carbamoyl-L-amino-acid hydrolase: amaB (CP157_01077), hyuC (CP157_01713).
Pantetheine => Pantetheine 4'-phosphate. ATP + Pantetheine <=> ADP + Pantetheine 4'-phosphate (R02971, EC 2.7.1.33). Catalysed by type III pantothenate kinase: coaX.
N-((R)-Pantothenoyl)-L-cysteine => (R)-4'-Phosphopantothenoyl-L-cysteine. ATP + N-((R)-Pantothenoyl)-L-cysteine <=> ADP + (R)-4'-Phosphopantothenoyl-L-cysteine (R04391, EC 2.7.1.33). Catalysed by type III pantothenate kinase: coaX.

The pathway described above: Pantothenate and CoA biosynthesis - Paracoccus marcusii
KEGG pathway pmau00770
Class: Metabolism > Metabolism of cofactors and vitamins

[Modules complete in this genome]
Valine/isoleucine biosynthesis, pyruvate => valine / 2-oxobutanoate => isoleucine (M00019)
Pyrimidine degradation, uracil => beta-alanine, thymine => 3-aminoisobutanoate (M00046)
Coenzyme A biosynthesis, pantothenate => CoA (M00120)
